Organism: Ornithinimicrobium humiphilum. Proteins placed by automatic annotation (unreviewed entries).

Sub-pathway: UMP from uracil
Step 1 of 1: uracil phosphoribosyltransferase (EC 2.4.2.9). Genes: upp (FB476_2900, A0A543K7V9)
  UMP + diphosphate = 5-phospho-alpha-D-ribose 1-diphosphate + uracil [RHEA:13017]

Pathway: UMP biosynthesis via salvage pathway (pyrimidine metabolism) in Ornithinimicrobium humiphilum.
